A KEGG organism pathway
Organism: Muscardinus avellanarius (hazel dormouse)
Derived from the reference map by orthology, which does not show that the pathway is active here.
Only part of this genome's gene assignments is listed here.

Reactions:
- Dopamine => 3,4-Dihydroxyphenylacetaldehyde. Dopamine + H2O + Oxygen <=> 3,4-Dihydroxyphenylacetaldehyde + Ammonia + Hydrogen peroxide (R04300, EC 1.4.3.21). Catalysed by primary-amine oxidase: AOC2 (308274699), AOC3 (308275721).
- L-Tyrosine => 3-(4-Hydroxyphenyl)pyruvate. L-Tyrosine + 2-Oxoglutarate <=> 3-(4-Hydroxyphenyl)pyruvate + L-Glutamate (R00734, EC 2.6.1.1, 2.6.1.5). Catalysed by tyrosine aminotransferase: TAT (308269262); aspartate aminotransferase, mitochondrial: GOT2 (308269267).

This pathway is Isoquinoline alkaloid biosynthesis - Muscardinus avellanarius (hazel dormouse).
KEGG pathway mave00950
Class: Metabolism > Biosynthesis of other secondary metabolites
